Butanoate metabolism - Mycobacterium marseillense
KEGG pathway mmal00650
Organism: Mycobacterium marseillense (Prokaryotes > Bacteria > Actinomycetota > Mycobacterium)
Projected from a reference pathway through KEGG orthologs, so not all of it need apply to this organism.
Class: Metabolism > Carbohydrate metabolism

GABA (gamma-Aminobutyrate) shunt (module M00027, complete in this genome)
1) L-Glutamate => 4-Aminobutanoate. L-Glutamate <=> 4-Aminobutanoate + CO2 (R00261, EC 4.1.1.15). Catalysed by glutamate decarboxylase: CKJ54_20330.
2) 4-Aminobutanoate <=> Succinate semialdehyde. 4-Aminobutanoate + 2-Oxoglutarate <=> Succinate semialdehyde + L-Glutamate (R01648, EC 2.6.1.19). Catalysed by 4-aminobutyrate aminotransferase / (S)-3-amino-2-methylpropionate transaminase / 5-aminovalerate transaminase: gabT (CKJ54_15405).
3) Succinate semialdehyde => Succinate. Succinate semialdehyde + NAD+ + H2O <=> Succinate + NADH + H+ (R00713, EC 1.2.1.16). Catalysed by succinate-semialdehyde dehydrogenase / glutarate-semialdehyde dehydrogenase: CKJ54_13190, CKJ54_23105. Alternatively: Succinate semialdehyde + NADP+ + H2O <=> Succinate + NADPH + H+ (R00714, EC 1.2.1.16, 1.2.1.79). Catalysed by succinate-semialdehyde dehydrogenase / glutarate-semialdehyde dehydrogenase: CKJ54_13190, CKJ54_23105.

Further reactions
- Acetyl-CoA <=> Acetoacetyl-CoA. 2 Acetyl-CoA <=> CoA + Acetoacetyl-CoA (R00238, EC 2.3.1.9). Catalysed by acetyl-CoA C-acetyltransferase: CKJ54_12135, CKJ54_04500, CKJ54_02500, CKJ54_02550, CKJ54_06920, CKJ54_04695, CKJ54_17915, CKJ54_10340, CKJ54_02655, CKJ54_04215, CKJ54_05370, CKJ54_06790, CKJ54_22990, CKJ54_12890, CKJ54_07040.
- (S)-3-Hydroxy-3-methylglutaryl-CoA => Acetoacetate + Acetyl-CoA. (S)-3-Hydroxy-3-methylglutaryl-CoA <=> Acetyl-CoA + Acetoacetate (R01360, EC 4.1.3.4). Catalysed by hydroxymethylglutaryl-CoA lyase: CKJ54_18410.
- Acetoacetate <=> Acetoacetyl-CoA. Succinyl-CoA + Acetoacetate <=> Succinate + Acetoacetyl-CoA (R00410, EC 2.8.3.5). Catalysed by 3-oxoacid CoA-transferase: CKJ54_22335.
- Succinate <=> Fumarate. Quinone + Succinate <=> Hydroquinone + Fumarate (R02164, EC 1.3.5.1). Catalysed by succinate dehydrogenase flavoprotein subunit: CKJ54_19900, CKJ54_22960; succinate dehydrogenase iron-sulfur subunit: CKJ54_19905, CKJ54_22965; succinate dehydrogenase cytochrome b subunit: sdhC (CKJ54_19890); succinate dehydrogenase membrane anchor subunit: CKJ54_19895.
- Pyruvate => (S)-2-Acetolactate. (S)-2-Acetolactate + CO2 <=> 2 Pyruvate (R00226, EC 2.2.1.6). Catalysed by acetolactate synthase I/II/III large subunit: CKJ54_23100, CKJ54_02710, CKJ54_17160, CKJ54_17395, CKJ54_24020; acetolactate synthase I/III small subunit: CKJ54_17390.
- Diacetyl => (S)-Acetoin. Diacetyl + NADH + H+ <=> (S)-Acetoin + NAD+ (R09078, EC 1.1.1.304). Catalysed by meso-butanediol dehydrogenase / (S,S)-butanediol dehydrogenase / diacetyl reductase: CKJ54_00390.
- (S)-Acetoin <=> (S,S)-Butane-2,3-diol. (S,S)-Butane-2,3-diol + NAD+ <=> (S)-Acetoin + NADH + H+ (R03707, EC 1.1.1.76). Catalysed by meso-butanediol dehydrogenase / (S,S)-butanediol dehydrogenase / diacetyl reductase: CKJ54_00390.
- Pyruvate => Acetyl-CoA. 2 Reduced ferredoxin + Acetyl-CoA + CO2 + 2 H+ <=> 2 Oxidized ferredoxin + Pyruvate + CoA (R01196, EC 1.2.7.11). Catalysed by 2-oxoglutarate/2-oxoacid ferredoxin oxidoreductase subunit alpha: CKJ54_07635; 2-oxoglutarate/2-oxoacid ferredoxin oxidoreductase subunit beta: CKJ54_07640.
- Butanal => Butanoyl-CoA. Butanal + CoA + NAD+ <=> Butanoyl-CoA + NADH + H+ (R01172, EC 1.2.1.10). Catalysed by acetaldehyde dehydrogenase: CKJ54_02605.
- Crotonoyl-CoA <=> (S)-3-Hydroxybutanoyl-CoA. (S)-3-Hydroxybutanoyl-CoA <=> Crotonoyl-CoA + H2O (R03026, EC 4.2.1.17). Catalysed by enoyl-CoA hydratase: CKJ54_05355, CKJ54_07475, CKJ54_14460, CKJ54_17715; 3-hydroxyacyl-CoA dehydrogenase / enoyl-CoA hydratase / 3-hydroxybutyryl-CoA epimerase: CKJ54_04220.
- (S)-3-Hydroxybutanoyl-CoA <=> Acetoacetyl-CoA. (S)-3-Hydroxybutanoyl-CoA + NAD+ <=> Acetoacetyl-CoA + NADH + H+ (R01975, EC 1.1.1.35). Catalysed by 3-hydroxyacyl-CoA dehydrogenase / enoyl-CoA hydratase / 3-hydroxybutyryl-CoA epimerase: CKJ54_04220.
- (S)-3-Hydroxybutanoyl-CoA <=> Acetoacetyl-CoA. (S)-3-Hydroxybutanoyl-CoA + NADP+ <=> Acetoacetyl-CoA + NADPH + H+ (R01976, EC 1.1.1.157). Catalysed by 3-hydroxybutyryl-CoA dehydrogenase: CKJ54_21755.
- (S)-3-Hydroxybutanoyl-CoA <=> (R)-3-Hydroxybutanoyl-CoA (R03276, EC 5.1.2.3). Catalysed by 3-hydroxyacyl-CoA dehydrogenase / enoyl-CoA hydratase / 3-hydroxybutyryl-CoA epimerase: CKJ54_04220.
- Vinylacetyl-CoA <=> Crotonoyl-CoA (R03031, EC 5.3.3.3). Catalysed by 4-hydroxybutyryl-CoA dehydratase / vinylacetyl-CoA-Delta-isomerase: CKJ54_11700.
- 4-Hydroxybutyryl-CoA <=> Crotonoyl-CoA. 4-Hydroxybutyryl-CoA <=> Crotonoyl-CoA + H2O (R10782, EC 4.2.1.120). Catalysed by 4-hydroxybutyryl-CoA dehydratase / vinylacetyl-CoA-Delta-isomerase: CKJ54_11700.
- meso-2,3-Butanediol <=> (R)-Acetoin. meso-2,3-Butanediol + NAD+ <=> (R)-Acetoin + NADH + H+ (R10505, EC 1.1.1.-). Catalysed by meso-butanediol dehydrogenase / (S,S)-butanediol dehydrogenase / diacetyl reductase: CKJ54_00390.

Modules complete in this genome
- GABA (gamma-Aminobutyrate) shunt (M00027)
